Pathway: Autophagy - other - Podarcis raffonei (Aeolian wall lizard)
KEGG pathway praf04136
Organism: Podarcis raffonei (Aeolian wall lizard) (Eukaryotes > Animals > Reptiles > Squamata)
Derived from the reference map by orthology, which does not show that the pathway is active here.
Class: Cellular Processes > Transport and catabolism

[Interactions and regulation (reference wiring, genes placed by orthology)]
* RPTOR binds MTOR.
* MTOR binds MLST8.
* The complex of RPTOR + MTOR + MLST8 inhibits the complex of ULK2 + ATG13 + ATG101 by phosphorylation.
* The complex of RPTOR + MTOR + MLST8 activates IGBP1.
* IGBP1 activates PPP2CB.
* PPP2CB inhibits the complex of ULK2 + ATG13 + ATG101 by dephosphorylation.
* ULK2 activates ATG13.
* ATG13 binds ATG101.
* PIK3C3 activates 1-Phosphatidyl-D-myo-inositol by phosphorylation.
* ATG10 activates ATG12.
* ATG5 binds ATG12.
* ATG16L1 binds the complex of ATG12 + ATG5.
* The complex of ATG16L1 + ATG12 + ATG5 indirectly activates GABARAP/GABARAPL1/GABARAPL2.
* The complex of ATG16L1 + ATG12 + ATG5 activates ATG3.
* ATG3 activates GABARAP/GABARAPL1/GABARAPL2.
* ATG4D group (ATG4D, ATG4A, ATG4B, ATG4C) activates GABARAP/GABARAPL1/GABARAPL2.
* ATG4D group inhibits the complex of GABARAP/GABARAPL1/GABARAPL2 + Phosphatidylethanolamine.
* ATG7 activates ATG12 and GABARAP/GABARAPL1/GABARAPL2.

[Genes]
* PIK3C3 (128423189): phosphatidylinositol 3-kinase [K00914; EC 2.7.1.137]
* PPP2CB (128404663): serine/threonine-protein phosphatase 2A catalytic subunit beta isoform [K04382; EC 3.1.3.16]
* MTOR (128419806): serine\/threonine-protein kinase mTOR isoform X1 [K07203; EC 2.7.11.1]
* RPTOR (128407313): regulatory associated protein of mTOR [K07204]
* MLST8 (128401793): target of rapamycin complex subunit LST8 [K08266]
* ULK2 (128402308): serine\/threonine-protein kinase ULK2 isoform X1 [K08269; EC 2.7.11.1]
* ATG13 (128413115): autophagy-related protein 13 [K08331]
* PIK3R4 (128424452): phosphoinositide 3-kinase regulatory subunit 4 isoform X1 [K08333; EC 2.7.11.1]
* BECN1 (128400004): beclin [K08334]
* ATG12 (128423157): ubiquitin-like protein ATG12 [K08336]
* ATG7 (128408248): ubiquitin-like modifier-activating enzyme ATG7 [K08337]
* ATG5 (128410391): autophagy-related protein 5 [K08339]
* GABARAP (128400184): GABA(A) receptor-associated protein [K08341]
* GABARAPL1 (128405206): GABA(A) receptor-associated protein [K08341]
* GABARAPL2 (128419297): GABA(A) receptor-associated protein [K08341]
* ATG4D (128404801): cysteine protease ATG4D [K08342; EC 3.4.22.-]
* ATG4A (128406470): cysteine protease ATG4A isoform X1 [K08342; EC 3.4.22.-]
* ATG4B (128414513): cysteine protease ATG4B [K08342; EC 3.4.22.-]
* ATG4C (128415672): cysteine protease ATG4C isoform X1 [K08342; EC 3.4.22.-]
* ATG3 (128412785): ubiquitin-like-conjugating enzyme ATG3 [K08343]
* IGBP1 (128406644): immunoglobulin-binding protein 1 [K17606]
* ATG10 (128423078): ubiquitin-like-conjugating enzyme ATG10 [K17888]
* ATG16L1 (128414415): autophagy-related protein 16-1 [K17890]
* ATG2A (128403517): autophagy-related protein 2 [K17906]
* ATG2B (128407391): autophagy-related protein 2 [K17906]
* ATG9A (128419962): autophagy-related protein 9 [K17907]
* ATG9B (128423998): autophagy-related protein 9 [K17907]
* WIPI2 (128401409): autophagy-related protein 18 [K17908]
* WIPI1 (128407256): autophagy-related protein 18 [K17908]
* ATG101 (128407086): autophagy-related protein 101 [K19730]
